Gut microbiome atlas model msp_2211, a genome-scale metabolic model of unclassified Ruminococcus (metagenomic species pangenome msp_2211): subsystems with one or two reactions
The model file names no subsystems; reactions are grouped by the subsystem or pathway that their identifiers have in BiGG, VMH, KEGG or MetaCyc, so a group may be only a fragment of its pathway.

(aminomethyl)phosphonate degradation
1. Pyrophosphate phosphohydrolase, EC 3.6.1.1
   H2O + PPi → 2 Phosphate + 2 H+  (cytosol)

superoxide radicals degradation
1. Superoxide:superoxide oxidoreductase, EC 1.15.1.1
   2 O2- → O2 + H2O2  (cytosol)

D-Alanine metabolism
1. L-Alanine racemase, EC 5.1.1.1
   L-Alanine ⇌ D-Alanine  (cytosol)
2. D-AlanineD-Alanine ligase (ADP-forming), EC 6.3.2.4
   ATP + 2 D-Alanine → ADP + Phosphate + H+ + Ala-Ala  (cytosol)

Synthesis and degradation of ketone bodies
1. (S)-3-Hydroxy-3-methylglutaryl-CoA acetoacetate-lyase, EC 4.1.3.4
   HMG-CoA ⇌ Acetyl-CoA + Acetoacetate  (cytosol)
2. Succinyl-CoA:3-oxo-acid CoA-transferase, EC 2.8.3.5
   Succinyl-CoA + Acetoacetate ⇌ Succinate + Acetoacetyl-CoA  (cytosol)

Lysine degradation
1. L-Lysine carboxy-lyase, EC 4.1.1.18
   L-Lysine + H+ → CO2 + Cadaverine  (cytosol)
2. 5,10-Methylenetetrahydrofolate:glycine hydroxymethyltransferase, EC 2.1.2.1, 4.1.2.-
   Glycine + 4-Trimethylammoniobutanal ⇌ 3-Hydroxy-N6,N6,N6-trimethyl-L-lysine  (cytosol)

Sulfur metabolism
1. 3'-Phospho-5'-adenylyl sulfate 3'(2')-phosphohydrolase, EC 3.1.3.7
   H2O + 3-phosphoadenylylsulfate → Phosphate + H+ + APS  (cytosol)
2. Sulfite:oxygen oxidoreductase, EC 1.8.3.1
   H2O + O2 + Sulfite → H2O2 + Sulfate + H+  (cytosol)

S-methyl-5-thio-alpha-D-ribose 1-phosphate degradation II
1. O-Acetyl-L-homoserine acetate-lyase (adding methanethiol), EC 2.5.1.49, 4.2.99.10
   MTTL + O-Acetyl-L-homoserine → Acetate + L-Methionine + H+  (cytosol)

Ubiquinone and other terpenoid-quinone biosynthesis
1. L-Tyrosine:2-oxoglutarate aminotransferase, EC 2.6.1.1, 2.6.1.1, 2.6.1.9, 2.6.1.5, 2.6.1.57, 2.6.1.9
   2-Oxoglutarate + L-Tyrosine ⇌ L-Glutamate + p-hydroxyphenylpyruvate  (cytosol)
2. 2-succinyl-5-enolpyruvyl-6-hydroxy-3-cyclohexene-1-carboxylate, EC 2.2.1.9
   2-Oxoglutarate + H+ + Isochorismate → CO2 + 2-Succinyl-5-enolpyruvyl-6-hydroxy-3-cyclohexene-1-carboxylate  (cytosol)

Methane metabolism
1. ATP:D-fructose-6-phosphate 1-phosphotransferase, EC 2.7.1.11
   ATP + D-fructose-6-phosphate → ADP + D-fructose-1,6-bisphosphate  (cytosol)
2. D-Fructose-1,6-bisphosphate D-glyceraldehyde-3-phosphate-lyase, EC 4.1.2.13
   D-fructose-1,6-bisphosphate ⇌ Glycerone-phosphate + Glyceraldehyde3-phosphate  (cytosol)

beta-alanine biosynthesis II
1. Propanoate:CoA ligase (AMP-forming), EC 6.2.1.17, 6.2.1.1
   ATP + CoA + H+ + Propionate → PPi + AMP + Propionyl-CoA  (cytosol)

Folate biosynthesis
1. Tetrahydrofolate:L-glutamate gamma-ligase (ADP-forming), EC 6.3.2.17
   ATP + L-Glutamate + Tetrahydrofolate → ADP + Phosphate + H+ + THF-L-glutamate  (cytosol)
2. 7,8-dihydropteroate:L-glutamate ligase (ADP-forming), EC 6.3.2.12, 6.3.2.17
   ATP + L-Glutamate + Dihydropteroate → ADP + Phosphate + H+ + Dihydrofolate  (cytosol)

Carbon fixation in photosynthetic organisms
1. D-Fructose 6-phosphate:D-glyceraldehyde-3-phosphate glycolaldehyde, EC 2.2.1.1
   D-fructose-6-phosphate + Glyceraldehyde3-phosphate ⇌ D-Xylulose5-phosphate + D-Erythrose4-phosphate  (cytosol)
2. Sedoheptulose 1,7-bisphosphate D-glyceraldehyde-3-phosphate-lyase, EC 4.1.2.13
   Sedoheptulose 1,7-bisphosphate ⇌ Glycerone-phosphate + D-Erythrose4-phosphate  (cytosol)

Biotin metabolism
1. Biotin:CoA ligase (AMP-forming), EC 6.2.1.11, 6.3.4.9, 6.3.4.10, 6.3.4.11, 6.3.4.15
   PPi + Biotinyl-5-AMP → ATP + H+ + BIOT  (cytosol)
2. Biotinyl-5'-AMP:apo-[carboxylase] ligase (AMP-forming), EC 6.3.4.9, 6.3.4.10, 6.3.4.11, 6.3.4.15
   Biotinyl-5-AMP + Apo-[carboxylase] → AMP + Holo-[carboxylase]  (cytosol)

Inositol phosphate metabolism
1. myo-Inositol 1-phosphate phosphahydrolase, EC 3.1.3.25
   H2O + Inositol 1-phosphate → Phosphate + H+ + L-Inositol  (cytosol)
2. myo-Inositol 4-phosphate phosphahydrolase, EC 3.1.3.25
   H2O + Inositol 4-phosphate → Phosphate + H+ + L-Inositol  (cytosol)

Nitrogen metabolism
1. ATP:carbamate phosphotransferase, EC 2.7.2.2
   ADP + Carbamoylphosphate → ATP + H+ + Carbamate  (cytosol)

sedoheptulose bisphosphate bypass
1. ATP:Sedoheptulose 7-phosphate 1-phosphotransferase, EC 2.7.1.11
   ATP + Sedoheptulose7-phosphate → ADP + Sedoheptulose 1,7-bisphosphate  (cytosol)

Benzoate degradation
1. (S)-3-Hydroxybutanoyl-CoA:NADP+ oxidoreductase, EC 1.1.1.157
   NADPH + H+ + Acetoacetyl-CoA → NADP + (S)-3-Hydroxybutyryl-CoA  (cytosol)
2. 4-Carboxymuconolactone carboxy-lyase, EC 4.1.1.44
   H+ + 4-Carboxymuconolactone ⇌ CO2 + 3-oxoadipate-enol-lactone  (cytosol)

L-lysine biosynthesis I
1. L-Aspartate-4-semialdehyde hydro-lyase (adding pyruvate and, EC 4.2.1.52
   Pyruvate + L-Aspartate4-semialdehyde → 2 H2O + H+ + Dihydrodipicolinate  (cytosol)

Tyrosine metabolism
1. 4-Hydroxyphenylacetate:CoA ligase (AMP-forming), EC 6.2.1.30, 6.2.1.-
   ATP + CoA + H+ + 4-Hydroxyphenylacetate → PPi + AMP + 4-Hydroxyphenylacetyl-CoA  (cytosol)

superpathway of seleno-compound metabolism
1. O3-Acetyl-L-serine acetate-lyase (adding hydrogen sulfide), EC 2.5.1.47
   O-Acetyl-L-serine + Selenide ⇌ Acetate + H+ + Selenocysteine  (cytosol)

enterobacterial common antigen biosynthesis
1. dTDP-4-amino-4,6-dideoxy-D-galactose:2-oxoglutarate aminotransferase, EC 2.6.1.59, 2.6.1.33
   2-Oxoglutarate + dTDP-4-amino-4,6-dideoxy-D-galactose → L-Glutamate + dTDP-4-oxo-6-deoxy-D-glucose  (cytosol)

lactose degradation II
1. 3-Ketolactose galactohydrolase, EC 3.2.1.23
   H2O + 3-Ketolactose → beta-D-Glucose + 3-Keto-beta-D-galactose  (cytosol)

Aminobenzoate degradation
1. NADPH:p-benzoquinone oxidoreductase, EC 1.6.5.6, 1.6.5.2
   NADPH + H+ + Chinone → NADP + Quinol  (cytosol)

acetyl-CoA fermentation to butanoate II
1. (S)-3-Hydroxybutanoyl-CoA:NADP+ oxidoreductase, EC 1.1.1.157
   NADPH + H+ + Acetoacetyl-CoA → NADP + 3-Hydroxybutanoyl-CoA  (cytosol)

Butirosin and neomycin biosynthesis
1. FMNH2:NAD+ oxidoreductase, EC 1.5.1.29
   NADH + FMN + H+ → NAD + FMNH2  (cytosol)
2. FMNH2:NADP+ oxidoreductase, EC 1.5.1.29
   NADPH + FMN + H+ → NADP + FMNH2  (cytosol)

Biosynthesis of ansamycins
1. sedoheptulose-7-phosphate:D-glyceraldehyde-3-phosphate, EC 2.2.1.1
   ribose-5-phosphate + Aminofructose 6-phosphate → Sedoheptulose7-phosphate + Iminoerythrose 4-phosphate  (cytosol)

colanic acid building blocks biosynthesis
1. rxn04865, EC 1.1.1.271
   GDP-4-dehydro-D-rhamnose ⇌ GDP-4-keto-6-L-deoxygalactose  (cytosol)

Pentose and glucuronate interconversions
1. beta-D-Glucuronoside glucuronosohydrolase, EC 3.2.1.31
   H2O + Glucuronide → Alcohol + Glucuronate  (cytosol)

Fatty Acid Degradation
1. Rubredoxin:NAD+ oxidoreductase, EC 1.18.1.1, 1.18.1.4
   NAD + Reduced rubredoxin ⇌ NADH + H+ + Oxidized rubredoxin  (cytosol)

Ether lipid metabolism
1. Acetyl-CoA:1-alkyl-sn-glycero-3-phosphate 2-O-acetyltransferase, EC 2.3.1.51
   Acyl-CoA + 1-Alkyl-sn-glycero-3-phosphate → CoA + 2-Acyl-1-alkyl-sn-glycero-3-phosphate  (cytosol)

UREA CYCLE
1. rxn07456, EC 6.3.5.5
   2 ATP + NH3 + H2CO3 → 2 ADP + Phosphate + H+ + Carbamoylphosphate  (cytosol)

vancomycin resistance I
1. D-Ala-D-Ala dipeptidase, EC 3.4.13.22, 3.4.17.14
   H2O + Ala-Ala ⇌ 2 D-Alanine  (cytosol)

Biosynthesis of unsaturated fatty acids
1. rxn07573, EC 1.1.1.-
   NADPH + H+ + 3-Oxostearoyl-CoA → NADP + 3-Hydroxystearoyl-CoA  (cytosol)

superpathway of fatty acid biosynthesis II (plant)
1. enoyl-[acyl-carrier-protein] reductase (NADH) (n-C16:0), EC 1.3.1.9
   NADH + H+ + (2E)-Hexadecenoyl-[acp] → NAD + Palmitoyl-ACP  (cytosol)

superpathway of phospholipid biosynthesis I (bacteria)
1. stearoyl-glycerol-3-phosphate O-acyltransferase, EC 2.3.1.15
   Glycerol-3-phosphate + strcoa → CoA + 1-octadecanoyl-sn-glycerol 3-phosphate  (cytosol)

Flavone and flavonol biosynthesis
1. beta-D-glucuronoside glucuronosohydrolase, EC 3.2.1.31
   H2O + Luteolin 7-O-[beta-D-glucuronosyl-(1->2)-beta-D-glucuronide]-4'-O-beta-D- glucuronide → Glucuronate + Luteolin 7-O-beta-D-diglucuronide  (cytosol)

ATP biosynthesis
1. ATP synthase (four protons for one ATP) (periplasm), EC 3.6.3.14, 7.1.2.2
   ADP [cytosol] + Phosphate [cytosol] + 4 H+ [extracellularC] → H2O [cytosol] + ATP [cytosol] + 3 H+ [cytosol]

L-leucine degradation I
1. 4-Methyl-2-oxopentanoate:NAD+ oxidoreductase, EC 1.2.1.25
   ADP + Phosphate + Isovaleryl-CoA → ATP + CoA + Isovaleric acid  (cytosol)